A KEGG organism pathway
Organism: Actinoplanes ianthinogenes (Prokaryotes > Bacteria > Actinomycetota > Actinoplanes)
Projected from a reference pathway through KEGG orthologs, so not all of it need apply to this organism.

Reaction sequence 1:
Step 1: Propanoyl-CoA => (S)-Methylmalonyl-CoA. ATP + Propanoyl-CoA + HCO3- <=> ADP + Orthophosphate + (S)-Methylmalonyl-CoA (R01859, EC 6.4.1.3). Catalysed by acetyl-CoA/propionyl-CoA/long-chain acyl-CoA carboxylase, biotin carboxylase, biotin carboxyl carrier protein: Aiant_35810; acetyl-CoA/propionyl-CoA carboxylase carboxyl transferase subunit: Aiant_57650; propionyl-CoA/long-chain acyl-CoA carboxylase carboxyl transferase subunit: Aiant_35710.
Step 2: (S)-Methylmalonyl-CoA <=> (R)-Methylmalonyl-CoA. (R)-Methylmalonyl-CoA <=> (S)-Methylmalonyl-CoA (R02765, EC 5.1.99.1). Catalysed by methylmalonyl-CoA/ethylmalonyl-CoA epimerase: mce (Aiant_32590).
Step 3: (R)-Methylmalonyl-CoA <=> Succinyl-CoA (R00833, EC 5.4.99.2). Catalysed by methylmalonyl-CoA mutase, N-terminal domain: Aiant_35930.

Further reactions:
  Propanoyl-CoA <=> Propenoyl-CoA. Propanoyl-CoA + Oxygen <=> Propenoyl-CoA + Hydrogen peroxide (R12356, EC 1.3.3.6). Catalysed by acyl-CoA oxidase: Aiant_14610.
  Propenoyl-CoA <=> 3-Hydroxypropionyl-CoA. 3-Hydroxypropionyl-CoA <=> Propenoyl-CoA + H2O (R03045, EC 4.2.1.17). Catalysed by enoyl-CoA hydratase: Aiant_32380; 3-hydroxyacyl-CoA dehydrogenase / enoyl-CoA hydratase / 3-hydroxybutyryl-CoA epimerase: Aiant_70960.
  3-Oxopropanoate => Acetyl-CoA. 3-Oxopropanoate + CoA + NAD+ <=> Acetyl-CoA + CO2 + NADH + H+ (R00705, EC 1.2.1.18, 1.2.1.27). Catalysed by malonate-semialdehyde dehydrogenase (acetylating) / methylmalonate-semialdehyde dehydrogenase: mmsA_1 (Aiant_70470), mmsA_2 (Aiant_73900).
  3-Oxopropanoate => Acetyl-CoA. 3-Oxopropanoate + CoA + NADP+ <=> Acetyl-CoA + CO2 + NADPH + H+ (R00706, EC 1.2.1.18). Catalysed by malonate-semialdehyde dehydrogenase (acetylating) / methylmalonate-semialdehyde dehydrogenase: mmsA_1, mmsA_2.
  (Z)-But-2-ene-1,2,3-tricarboxylate <=> (2S,3R)-3-Hydroxybutane-1,2,3-tricarboxylate. (2S,3R)-3-Hydroxybutane-1,2,3-tricarboxylate <=> (Z)-But-2-ene-1,2,3-tricarboxylate + H2O (R04425, EC 4.2.1.99). Catalysed by aconitate hydratase A / 2-methylisocitrate dehydratase: Aiant_62430.
  (2S,3R)-3-Hydroxybutane-1,2,3-tricarboxylate <=> Succinate. (2S,3R)-3-Hydroxybutane-1,2,3-tricarboxylate <=> Pyruvate + Succinate (R00409, EC 4.1.3.30). Catalysed by isocitrate/methylisocitrate lyase: aceA (Aiant_09020).
  Propanoyl-CoA <=> Propionyladenylate. Propionyladenylate + CoA <=> AMP + Propanoyl-CoA (R00926, EC 6.2.1.1, 6.2.1.17). Catalysed by acetyl-CoA synthetase: acs (Aiant_28460), acsA (Aiant_45560); propionyl-CoA synthetase: Aiant_71040.
  Propionyladenylate <=> Propanoate. ATP + Propanoate <=> Diphosphate + Propionyladenylate (R01354, EC 6.2.1.1, 6.2.1.17). Catalysed by acetyl-CoA synthetase: acs, acsA; propionyl-CoA synthetase: Aiant_71040.
  Propanoyl phosphate <=> Propanoyl-CoA. Propanoyl-CoA + Orthophosphate <=> Propanoyl phosphate + CoA (R00921, EC 2.3.1.8). Catalysed by phosphate acetyltransferase: pta (Aiant_33850).
  2-Oxobutanoate <=> Propanoyl-CoA. 2-Oxobutanoate + CoA <=> Propanoyl-CoA + Formate (R06987, EC 2.3.1.54). Catalysed by formate C-acetyltransferase: Aiant_65080.
  Thiamin diphosphate + 2-Oxobutanoate => 2-(alpha-Hydroxypropyl)thiamine diphosphate. 2-Oxobutanoate + Thiamin diphosphate <=> 2-(alpha-Hydroxypropyl)thiamine diphosphate + CO2 (R10996, EC 1.2.4.4). Catalysed by 2-oxoisovalerate dehydrogenase E1 component subunit alpha: pdhA (Aiant_43670), Aiant_90980; 2-oxoisovalerate dehydrogenase E1 component subunit beta: Aiant_43660, Aiant_90970; 2-oxoisovalerate dehydrogenase E1 component: Aiant_57780.
  2-(alpha-Hydroxypropyl)thiamine diphosphate + Enzyme N6-(lipoyl)lysine <=> Enzyme N6-(S-propyldihydrolipoyl)lysine + Thiamin diphosphate (R10997, EC 1.2.4.4). Catalysed by 2-oxoisovalerate dehydrogenase E1 component subunit alpha: pdhA, Aiant_90980; 2-oxoisovalerate dehydrogenase E1 component subunit beta: Aiant_43660, Aiant_90970; 2-oxoisovalerate dehydrogenase E1 component: Aiant_57780.
  Enzyme N6-(S-propyldihydrolipoyl)lysine => Enzyme N6-(dihydrolipoyl)lysine + Propanoyl-CoA. Propanoyl-CoA + Enzyme N6-(dihydrolipoyl)lysine <=> CoA + Enzyme N6-(S-propyldihydrolipoyl)lysine (R10998, EC 2.3.1.168). Catalysed by 2-oxoisovalerate dehydrogenase E2 component (dihydrolipoyl transacylase): Aiant_43650, Aiant_90960.
  Enzyme N6-(dihydrolipoyl)lysine => Enzyme N6-(lipoyl)lysine. Enzyme N6-(dihydrolipoyl)lysine + NAD+ <=> Enzyme N6-(lipoyl)lysine + NADH + H+ (R07618, EC 1.8.1.4). Catalysed by dihydrolipoyl dehydrogenase: pdhD_2 (Aiant_58730), pdhD_3 (Aiant_64800).
  Propanoate <=> Propanoyl phosphate. ATP + Propanoate <=> ADP + Propanoyl phosphate (R01353, EC 2.7.2.1). Catalysed by acetate kinase: ackA (Aiant_33840).
  beta-Alanine <=> 3-Oxopropanoate. beta-Alanine + 2-Oxoglutarate <=> 3-Oxopropanoate + L-Glutamate (R00908, EC 2.6.1.19). Catalysed by 4-aminobutyrate aminotransferase: Aiant_11530; 4-aminobutyrate aminotransferase / (S)-3-amino-2-methylpropionate transaminase / 5-aminovalerate transaminase: Aiant_70630, gabT (Aiant_88180).
  Acetyl-CoA => Malonyl-CoA. ATP + Acetyl-CoA + HCO3- <=> ADP + Orthophosphate + Malonyl-CoA (R00742, EC 6.4.1.2). Catalysed by acetyl-CoA carboxylase, biotin carboxylase subunit: Aiant_43090, accC (Aiant_86660); acetyl-CoA carboxylase biotin carboxyl carrier protein: Aiant_34040, Aiant_86650; acetyl-CoA/propionyl-CoA/long-chain acyl-CoA carboxylase, biotin carboxylase, biotin carboxyl carrier protein: Aiant_35810; acetyl-CoA/propionyl-CoA carboxylase carboxyl transferase subunit: Aiant_57650.
  (S)-Methylmalonate semialdehyde => Propanoyl-CoA. (S)-Methylmalonate semialdehyde + CoA + NAD+ <=> Propanoyl-CoA + CO2 + NADH + H+ (R00935, EC 1.2.1.27). Catalysed by malonate-semialdehyde dehydrogenase (acetylating) / methylmalonate-semialdehyde dehydrogenase: mmsA_1, mmsA_2.
  Succinate <=> Succinyl-CoA. ATP + Succinate + CoA <=> ADP + Orthophosphate + Succinyl-CoA (R00405, EC 6.2.1.5). Catalysed by succinyl-CoA synthetase alpha subunit: Aiant_50570; succinyl-CoA synthetase beta subunit: sucC1 (Aiant_50560).

Compounds on the reference map, across all species:
Acetyl-CoA; Oxaloacetate; Succinate; Thiamin diphosphate; Malonyl-CoA; Succinyl-CoA; beta-Alanine; Propanoyl-CoA; 2-Oxobutanoate; Glycerone phosphate; Propanoate; (S)-Lactate; 3-Oxopropanoate; (S)-Lactaldehyde; Propanal; Acrylic acid; Methylglyoxal; Propane-1,2-diol; (S)-Methylmalonyl-CoA; Propynoate; Lactoyl-CoA; Propenoyl-CoA; 3-Hydroxypropanoate; (R)-Methylmalonyl-CoA; Methylmalonate; 2-Methylcitrate; beta-Alanyl-CoA; Propanoyl phosphate; (Z)-But-2-ene-1,2,3-tricarboxylate; (2S,3R)-3-Hydroxybutane-1,2,3-tricarboxylate; Hydroxyacetone; 3-Hydroxypropionyl-CoA; Propane-1-ol; Propionyladenylate; 2-Hydroxybutanoic acid; 3-Oxopropionyl-CoA; (S)-Methylmalonate semialdehyde; Enzyme N6-(lipoyl)lysine; Enzyme N6-(dihydrolipoyl)lysine; 2-(alpha-Hydroxypropyl)thiamine diphosphate; Enzyme N6-(S-propyldihydrolipoyl)lysine; 2-Methyl-trans-aconitate

Name of this pathway: Propanoate metabolism - Actinoplanes ianthinogenes
KEGG pathway aih00640
Class: Metabolism > Carbohydrate metabolism

Related pathways:
  Glycolysis / Gluconeogenesis; Citrate cycle (TCA cycle); Glycine, serine and threonine metabolism; Cysteine and methionine metabolism; Valine, leucine and isoleucine degradation; beta-Alanine metabolism; Pyruvate metabolism; C5-Branched dibasic acid metabolism; Pantothenate and CoA biosynthesis
